L-proline biosynthesis in Leptolyngbya iicbica LK

Class: Amino-acid biosynthesis. Proteins placed by automatic annotation (unreviewed entries).

Sub-pathway: L-glutamate 5-semialdehyde from L-glutamate
Step 1 of 2: glutamate 5-kinase (EC 2.7.2.11). Genes: proB (DYY88_10815, A0A4Q7EB41)
  L-glutamate + ATP = L-glutamyl 5-phosphate + ADP [RHEA:14877]
Step 2 of 2: glutamate-5-semialdehyde dehydrogenase (EC 1.2.1.41). Genes: proA (DYY88_23035, A0A4Q7E0W1)
  L-glutamate 5-semialdehyde + phosphate + NADP(+) = L-glutamyl 5-phosphate + NADPH + H(+) [RHEA:19541]

Sub-pathway: L-proline from L-glutamate 5-semialdehyde
Step 1 of 1: pyrroline-5-carboxylate reductase (EC 1.5.1.2). Genes: proC (DYY88_06555, A0A4Q7EIG8)
  L-proline + NAD(+) = (S)-1-pyrroline-5-carboxylate + NADH + 2 H(+) [RHEA:14105]
  L-proline + NADP(+) = (S)-1-pyrroline-5-carboxylate + NADPH + 2 H(+) [RHEA:14109]
